Pathway: Methane metabolism - Chlamydia buteonis
KEGG pathway cbue00680
Organism: Chlamydia buteonis (Prokaryotes > Bacteria > Chlamydiota > Chlamydia)
Derived from the reference map by orthology, which does not show that the pathway is active here.
Class: Metabolism > Energy metabolism

Methane is metabolized principally by methanotrophs and methanogens in the global carbon cycle. Methanotrophs consume methane as the only source of carbon, while methanogens produce methane as a metabolic byproduct. Methylotrophs, which are microorganisms that can obtain energy for growth by oxidizing one-carbon compounds, such as methanol and methane, are situated between methanotrophs and methanogens. Methanogens can obtain energy for growth by converting a limited number of substrates to methane under anaerobic conditions. Three types of methanogenic pathways are known: CO2 to methane, methanol to methane, and acetate to methane. Methanogens use 2-mercaptoethanesulfonate (CoM; coenzyme M) as the terminal methyl carrier in methanogenesis and have four enzymes for CoM biosynthesis. Coenzyme B-Coenzyme M heterodisulfide reductase (Hdr), requiring for the final reaction steps of methanogenic pathway, is divided into two types: cytoplasmic HdrABC in most methanogens and membrane-bound HdrED in Methanosarcina species. In methanotrophs and methyltrophs methane is oxidized to form formaldehyde, which is at the diverging point for further oxidation to CO2 for energy source and assimilation for biosynthesis. There are three pathways that convert formaldehyde to C2 or C3 compounds: serine pathway, ribulose monophosphate pathway, and xylulose monophosphate pathway. The first two pathways are found in prokaryotes and the third is found in yeast. As a special case of methylotrophs, various amines can be used as carbon sources in trimethylamine metabolism.

Reactions:
  Glycine => L-Serine. 5,10-Methylenetetrahydrofolate + Glycine + H2O <=> Tetrahydrofolate + L-Serine (R00945, EC 2.1.2.1). Catalysed by glycine hydroxymethyltransferase: HBN95_04345.
  2-Phospho-D-glycerate <=> Phosphoenolpyruvate. 2-Phospho-D-glycerate <=> Phosphoenolpyruvate + H2O (R00658, EC 4.2.1.11). Catalysed by enolase 1/2/3: eno (HBN95_00730).
  Oxaloacetate => (S)-Malate. (S)-Malate + NAD+ <=> Oxaloacetate + NADH + H+ (R00342, EC 1.1.1.37). Catalysed by malate dehydrogenase: HBN95_01895.
  (2R)-3-Sulfolactate => 3-Sulfopyruvate. (2R)-3-Sulfolactate + NAD+ <=> 3-Sulfopyruvate + NADH + H+ (R07136, EC 1.1.1.37). Catalysed by malate dehydrogenase: HBN95_01895.
  Glycerone phosphate <=> D-Fructose 1,6-bisphosphate. D-Fructose 1,6-bisphosphate <=> Glycerone phosphate + D-Glyceraldehyde 3-phosphate (R01068, EC 4.1.2.13). Catalysed by fructose-bisphosphate aldolase, class I: HBN95_03010.
  D-Fructose 6-phosphate => D-Fructose 1,6-bisphosphate. ATP + D-Fructose 6-phosphate <=> ADP + D-Fructose 1,6-bisphosphate (R00756, EC 2.7.1.11). Catalysed by 6-phosphofructokinase 1: HBN95_02520.
  L-Serine => 5,10-Methylenetetrahydromethanopterin. L-Serine + 5,6,7,8-Tetrahydromethanopterin <=> 5,10-Methylenetetrahydromethanopterin + Glycine + H2O (R09099, EC 2.1.2.1). Catalysed by glycine hydroxymethyltransferase: HBN95_04345.
  2-Phospho-D-glycerate <=> 3-Phospho-D-glycerate (R01518, EC 5.4.2.11). Catalysed by 2,3-bisphosphoglycerate-dependent phosphoglycerate mutase: HBN95_01030.

Compounds on the reference map, across all species:
CO2; Pyruvate; Acetyl-CoA; Acetate; Oxaloacetate; Glycine; Glyoxylate; Formate; L-Serine; Formaldehyde; Phosphoenolpyruvate; L-Tyrosine; D-Fructose 6-phosphate; Tetrahydrofolate; Glycerone phosphate; D-Glyceraldehyde 3-phosphate; Methanol; 5,10-Methylenetetrahydrofolate; (S)-Malate; Hydroxypyruvate; Glycerone; 3-Phospho-D-glycerate; D-Ribulose 5-phosphate; Methylamine; Acetyl phosphate; D-Xylulose 5-phosphate; CO; D-Glycerate; 2-Oxoadipate; D-Fructose 1,6-bisphosphate; Tyramine; Dimethylamine; Trimethylamine; Sulfoacetaldehyde; 2-Phospho-D-glycerate; Methanofuran; Coenzyme F420; Formylmethanofuran; O-Phospho-L-serine; S-Formylglutathione; N-Methyl-L-glutamate; Reduced coenzyme F420; Trimethylamine N-oxide; 5,6,7,8-Tetrahydromethanopterin; 5-Formyl-5,6,7,8-tetrahydromethanopterin; Methane; 3-Phosphonooxypyruvate; Coenzyme M; 2-(Methylthio)ethanesulfonate; 5,10-Methenyltetrahydromethanopterin; L-Malyl-CoA; 5,10-Methylenetetrahydromethanopterin; 5-Methyl-5,6,7,8-tetrahydromethanopterin; Coenzyme B; 5-Amino-6-(1-D-ribitylamino)uracil; Coenzyme M 7-mercaptoheptanoylthreonine-phosphate heterodisulfide; 3-Sulfopyruvate; D-arabino-Hex-3-ulose 6-phosphate; (2R)-O-Phospho-3-sulfolactate; (2R)-3-Sulfolactate; S-(Hydroxymethyl)glutathione; (R)-(Homo)2-citrate; 2-Oxopimelate; 2-Oxosuberate; 7-Oxoheptanoic acid; 7-Mercaptoheptanoic acid; 7-Mercaptoheptanoylthreonine; (-)-threo-Iso(homo)2-citrate; (R)-(Homo)3-citrate; (-)-threo-Iso(homo)3-citrate; 5-Methyl-H4SPT; Tetrahydrosarcinapterin; Coenzyme F420-3; Coenzyme F420-1; Coenzyme F420-0; 7,8-Didemethyl-8-hydroxy-5-deazariboflavin; (2S)-Lactyl-2-diphospho-5'-guanosine; (2S)-2-Phospholactate; cis-(Homo)2-aconitate; cis-(Homo)3-aconitate; gamma-Glutamyltyramine; (5-Formylfuran-3-yl)methyl phosphate; [5-(Aminomethyl)furan-3-yl]methyl phosphate; [5-(Aminomethyl)furan-3-yl]methyl diphosphate; (4-{4-[2-(gamma-L-Glutamylamino)ethyl]phenoxymethyl}furan-2-yl)methanamine; 5-Amino-5-(4-hydroxybenzyl)-6-(D-ribitylimino)-5,6-dihydrouracil; Dehydro coenzyme F420-0; Enolpyruvoyl-2-diphospho-5'-guanosine

Related pathways:
  Glycolysis / Gluconeogenesis; Pentose phosphate pathway; Glycine, serine and threonine metabolism; Lysine biosynthesis; Glyoxylate and dicarboxylate metabolism; Other carbon fixation pathways; Riboflavin metabolism; Folate biosynthesis; Sulfur metabolism
